Organism: Mus musculus (translated from human by orthology)
Modification: phosphorylation

Substrates and sites (the sources may list a subunit or partner of the modifying enzyme):
- Ceacam1: Ser503 [HPRD, KEA, PhosphoSite, phosphoELM; PMID 11850617]
- Dyrk2: Thr379 [PhosphoSite]
- Tcf3: Ser339 [PhosphoSite, SIGNOR; PMID 19801649]; Ser350 [PhosphoSite, SIGNOR; PMID 19801649]; Thr353 [HPRD, PhosphoSite, SIGNOR, phosphoELM; PMID 19801649]; Ser357 [PhosphoSite, SIGNOR; PMID 19801649]; Ser377 [HPRD, PhosphoSite, SIGNOR, phosphoELM; PMID 19801649]

Enzyme: Map3k10
Protein name: Mitogen-activated protein kinase kinase kinase 10